Glycerol degradation via glycerol kinase pathway in Wenxinia marina DSM 24838

Class: Polyol metabolism. Proteins placed by automatic annotation (unreviewed entries).

Sub-pathway: sn-glycerol 3-phosphate from glycerol
Step 1 of 1: glycerol kinase (EC 2.7.1.30). Genes: glpK (Wenmar_02573, A0A0D0Q2S1)
  glycerol + ATP = sn-glycerol 3-phosphate + ADP + H(+) [RHEA:21644]
